Starch and sucrose metabolism in Porphyromonas somerae DSM 23386
Subsystem of AGORA2 Porphyromonas somerae DSM 23386, a genome-scale metabolic model of Porphyromonas somerae DSM 23386, version 2.01. It holds 9 reactions and 8 genes.
Reactions are grouped by the subsystem they have in other AGORA2 strains.

reaction | equation | compartment | EC | gene rule | PMID
1,4-beta-D-Glucan glucohydrolase | cellobiose + H2O -> 2 D-glucose | cytoplasm | 3.2.1.21 | g.29662.CDS.1509 | -
glycogen phosphorylase | Glycogen + phosphate -> D-Glucose 1-phosphate | cytoplasm | - | g.29662.CDS.609 | -
3 phospho D glyceroyl phosphate alpha D glucose 1 phosphate 6 phosphotransferase | 3-Phospho-D-glyceroyl phosphate + D-Glucose 1-phosphate <-> 3-Phospho-D-glycerate + Alpha-D-Glucose 1,6-bisphosphate | cytoplasm | - | g.29662.CDS.1791 or g.29662.CDS.117 | -
maltose trehalose isomerase | Trehalose <-> Maltose | cytoplasm | 5.4.99.16 | g.29662.CDS.89 or g.29662.CDS.211 | -
Amylomaltase (maltotriose) | Maltose + maltotriose -> D-glucose + Maltotetraose | cytoplasm | 2.4.1.25 | g.29662.CDS.745 | -
Amylomaltase (maltotetraose) | Maltose + Maltotetraose -> D-glucose + maltopentaose | cytoplasm | 2.4.1.25 | g.29662.CDS.745 | -
Amylomaltase (maltopentaose) | Maltose + maltopentaose -> D-glucose + Maltohexaose | cytoplasm | 2.4.1.25 | g.29662.CDS.745 | -
Amylomaltase (maltohexaose) | Maltose + Maltohexaose -> D-glucose + maltoheptaose | cytoplasm | 2.4.1.25 | g.29662.CDS.745 | -
Alpha-Glucosidase | H2O + Maltose -> 2 D-glucose | cytoplasm | 3.2.1.20 | g.29662.CDS.1818 | -